# Quorum sensing - Actinacidiphila reveromycinica
KEGG pathway arev02024
Organism: Actinacidiphila reveromycinica (Prokaryotes > Bacteria > Actinomycetota > Actinacidiphila)
Derived from the reference map by orthology, which does not show that the pathway is active here.
Class: Cellular Processes > Cellular community - prokaryotes

Quorum sensing (QS) is a regulatory system that allows bacteria to share information about cell density and adjust gene expression accordingly. All QS bacteria produce and release chemical signal molecules called autoinducers (AIs) that increase in concentration as a function of cell density. The most commonly studied AIs belong to one of the following three categories: acylated homoserine lactones, also referred to as AI-1, used by Gram-negative bacteria; peptide signals, used by Gram-positive bacteria; and AI-2, used by both Gram-negative and Gram-positive bacteria. QS can be divided into at least 4 steps: production of AIs by the bacterial cell; release of AIs, either actively or passively, into the surrounding environment; recognition of AIs by specific receptors; and leading to changes in gene regulation once they exceed a threshold concentration. The processes controlled by QS include virulence, competence, conjugation, antibiotic production, motility, sporulation, and biofilm formation.

## Genes
* RVR_3198: phospholipase C [K01114; EC 3.1.4.3]
* RVR_4605: phospholipase C [K01114; EC 3.1.4.3]
* RVR_4870: phospholipase C [K01114; EC 3.1.4.3]
* RVR_819: phospholipase C [K01114; EC 3.1.4.3]
* RVR_836: phospholipase C [K01114; EC 3.1.4.3]
* RVR_893: phospholipase C [K01114; EC 3.1.4.3]
* RVR_3749: GTP cyclohydrolase II [K01497; EC 3.5.4.25]
* RVR_4070: glutamate decarboxylase [K01580; EC 4.1.1.15]
* RVR_2171: anthranilate synthase component I [K01657; EC 4.1.3.27]
* RVR_1764: long-chain-fatty-acid---CoA ligase [K01897; EC 6.2.1.3]
* RVR_2288: long-chain-fatty-acid---CoA ligase [K01897; EC 6.2.1.3]
* RVR_3064: long-chain-fatty-acid---CoA ligase [K01897; EC 6.2.1.3]
* RVR_6015: long-chain-fatty-acid---CoA ligase [K01897; EC 6.2.1.3]
* RVR_8419: long-chain-fatty-acid---CoA ligase [K01897; EC 6.2.1.3]
* RVR_9557: long-chain-fatty-acid---CoA ligase [K01897; EC 6.2.1.3]
* RVR_2129: putative branched-chain amino acid ABC transporter ATP-binding protein [K01995]
* RVR_2128: putative branched-chain amino acid ABC transporter ATP-binding protein [K01996]
* RVR_2132: putative branched chain amino acid transport permease [K01997]
* RVR_2130: putative branched-chain amino acid ABC transporter permease [K01998]
* RVR_2133: putative branched-chain amino acid ABC transporter substrate-binding protein [K01999]
* RVR_3891: putative lipoprotein [K01999]
* RVR_339: putative ABC transport [K02031]
* RVR_4597: putative ABC transporter ATP-binding protein [K02031]
* RVR_5359: putative ABC transporter ATP-binding protein [K02031]
* RVR_6679: putative peptide ABC transporter ATP-binding protein [K02031]
* RVR_7388: putative peptide ABC transporter ATP-binding protein [K02031]
* RVR_8475: putative ABC transporter ATP-binding protein [K02031]
* RVR_8875: putative ABC transporter ATP-binding protein [K02031]
* RVR_9743: putative peptide ABC transporter ATP-binding protein [K02031]
* RVR_9925: putative ABC transporter ATP-binding protein [K02031]
* RVR_9990: putative ABC transporter ATP-binding protein [K02031]
* RVR_10202: putative ABC transporter ATP-binding protein [K02032]
* RVR_340: putative ABC transporter ATP-binding protein [K02032]
* RVR_6676: putative peptide ABC transporter ATP-binding protein [K02032]
* RVR_7389: putative peptide ABC transporter ATP-binding protein [K02032]
* RVR_9984: putative ABC transporter ATP-binding protein [K02032]
* RVR_10199: putative peptide ABC transporter permease [K02033]
* RVR_338: putative peptide ABC transporter permease [K02033]
* RVR_4595: putative peptide ABC transporter permease [K02033]
* RVR_5360: putative peptide ABC transporter permease [K02033]
* RVR_6681: putative peptide ABC transporter permease [K02033]
* RVR_7387: putative peptide ABC transporter permease [K02033]
* RVR_8473: putative peptide ABC transporter permease [K02033]
* RVR_8877: putative peptide ABC transporter permease [K02033]
* RVR_8907: putative peptide ABC transporter permease [K02033]
* RVR_9741: putative peptide ABC transporter permease [K02033]
* RVR_9927: putative peptide ABC transporter permease [K02033]
* RVR_9989: putative peptide ABC transporter permease [K02033]
* RVR_10200: putative peptide ABC transporter permease [K02034]
* RVR_4596: putative peptide ABC transporter permease [K02034]
* RVR_5361: putative peptide ABC transporter permease [K02034]
* RVR_6683: putative peptide ABC transporter permease [K02034]
* RVR_7384: putative peptide ABC transporter permease [K02034]
* RVR_8474: putative peptide ABC transporter permease [K02034]
* RVR_8876: putative peptide ABC transporter permease [K02034]
* RVR_8908: putative peptide ABC transporter permease [K02034]
* RVR_9742: putative peptide ABC transporter permease [K02034]
* RVR_9926: putative peptide ABC transporter permease [K02034]
* RVR_10198: hypothetical protein [K02035]
* RVR_1350: putative lipoprotein oligopeptide binding protein [K02035]
* RVR_1935: putative ABC transporter solute-binding protein [K02035]
* RVR_337: putative extracellular solute-binding protein [K02035]
* RVR_4594: putative ABC-type dipeptide transport system, periplasmic component [K02035]
* RVR_5362: putative peptide ABC transporter solute-binding protein [K02035]
* RVR_6682: putative peptide ABC transporter solute-binding protein [K02035]
* RVR_7385: putative peptide ABC transporter solute-binding protein [K02035]
* RVR_8471: putative extracellular solute-binding protein [K02035]
* RVR_8878: putative extracellular solute-binding protein [K02035]
* RVR_8906: hypothetical protein [K02035]
* RVR_9740: putative extracellular solute-binding protein [K02035]
* RVR_9928: putative extracellular solute-binding protein [K02035]
* RVR_9983: putative ABC-type dipeptide transport system, periplasmic component [K02035]
* RVR_425: putative ABC transporter ATP-binding protein [K02052]
* RVR_9593: putative ABC transporter ATP-binding protein [K02052]
* RVR_9591: putative binding-protein-dependent transport systems inner membrane component [K02053]
* RVR_9592: putative multiple sugar ABC transporter permease [K02054]
* RVR_9594: putative ABC transporter, periplasmic substrate-binding protein [K02055]
* RVR_3528: preprotein translocase subunit SecA [K03070; EC 7.4.2.8]
* RVR_6177: preprotein translocase subunit SecE [K03073]
* RVR_2041: preprotein translocase subunit SecG [K03075]
* RVR_6232: preprotein translocase subunit SecY [K03076]
* RVR_7533: signal recognition particle subunit SRP54 [K03106; EC 3.6.5.4]
* RVR_7523: fused signal recognition particle receptor [K03110]
* RVR_1141: preprotein translocase subunit YajC [K03210]
* RVR_5018: YidC/Oxa1 family membrane protein insertase [K03217]
* RVR_6668: putative peptide ABC transporter ATP-binding protein [K10823]
* RVR_6674: putative peptide ABC transporter ATP-binding protein [K10823]
* RVR_8905: putative peptide ABC transporter ATP-binding protein [K10823]
* RVR_5587: putative transcriptional regulator with cyclic nucleotide-binding domain [K10914]
* RVR_1045: diaminohydroxyphosphoribosylaminopyrimidine deaminase / 5-amino-6-(5-phosphoribosylamino)uracil reductase [K11752; EC 3.5.4.26, 1.1.1.193]
* RVR_7046: putative phenazine biosynthesis protein PhzE [K13063; EC 2.6.1.86]
* RVR_6663: putative peptide transport system secreted peptide-binding protein [K15580]
* RVR_6670: putative peptide transport system secreted peptide-binding protein [K15580]
* RVR_6664: putative peptide ABC transporter permease [K15581]
* RVR_6671: putative peptide ABC transporter permease [K15581]
* RVR_6666: putative peptide ABC transporter permease [K15582]
* RVR_6672: putative peptide ABC transporter permease [K15582]
* RVR_10201: putative ABC transporter ATP-binding protein [K15583]
* RVR_6667: putative peptide ABC transporter ATP-binding protein [K15583]
* RVR_6673: putative peptide ABC transporter ATP-binding protein [K15583]
* RVR_7045: trans-2,3-dihydro-3-hydroxyanthranilic acid synthase [K20261; EC 3.3.2.15]
* RVR_5508: putative lanthionine synthetase C-like protein [K20484; EC 3.13.2.4]
